XMP biosynthesis via de novo pathway in Rhodococcus oxybenzonivorans

Class: Purine metabolism. Proteins placed by automatic annotation (unreviewed entries).

Sub-pathway: XMP from IMP
Step 1 of 1: IMP dehydrogenase (EC 1.1.1.205). Genes: guaB (CBI38_19750, A0A2S2C446)
  IMP + NAD(+) + H2O = XMP + NADH + H(+) [RHEA:11708]
